A KEGG organism pathway
Organism: Ramlibacter tataouinensis (Prokaryotes > Bacteria > Betaproteobacteria > Ramlibacter)
The steps and any description are KEGG's general ones. This genome's genes are matched to them by orthology.

[Reactions]
  Anthranilate => Anthraniloyl-CoA. ATP + Anthranilate + CoA <=> AMP + Diphosphate + Anthraniloyl-CoA (R00982, EC 6.2.1.32). Catalysed by 2-aminobenzoate-CoA ligase: Rta_35050.
  Anthraniloyl-CoA => 2-Amino-5-oxocyclohex-1-enecarbonyl-CoA. Anthraniloyl-CoA + Oxygen + 2 NADH + 2 H+ <=> 2-Amino-5-oxocyclohex-1-enecarbonyl-CoA + H2O + 2 NAD+ (R03998, EC 1.14.13.40). Catalysed by anthraniloyl-CoA monooxygenase: Rta_18140.
  Anthraniloyl-CoA => 2-Amino-5-oxocyclohex-1-enecarbonyl-CoA. Anthraniloyl-CoA + Oxygen + 2 NADPH + 2 H+ <=> 2-Amino-5-oxocyclohex-1-enecarbonyl-CoA + H2O + 2 NADP+ (R03999, EC 1.14.13.40). Catalysed by anthraniloyl-CoA monooxygenase: Rta_18140.
  Benzoate => Benzoyl-CoA. ATP + Benzoate + CoA <=> AMP + Diphosphate + Benzoyl-CoA (R01422, EC 6.2.1.25). Catalysed by benzoate-CoA ligase: Rta_22340.
  3,4-Dihydroxybenzoate => 4-Carboxy-2-hydroxymuconate semialdehyde. 3,4-Dihydroxybenzoate + Oxygen <=> 4-Carboxy-2-hydroxymuconate semialdehyde (R01632, EC 1.13.11.8). Catalysed by protocatechuate 4,5-dioxygenase, alpha chain: Rta_24770; protocatechuate 4,5-dioxygenase, beta chain: Rta_24760.
  (S)-Mandelate <=> (R)-Mandelate (R03791, EC 5.1.2.2). Catalysed by mandelate racemase: Rta_00130.
  Links Ferulate and Feruloyl-CoA. Ferulate + CoA + ATP <=> Feruloyl-CoA + Products of ATP breakdown (R05744, EC 6.2.1.34). Catalysed by trans-feruloyl-CoA synthase: Rta_25010.
  Crotonoyl-CoA => (S)-3-Hydroxybutanoyl-CoA. (S)-3-Hydroxybutanoyl-CoA <=> Crotonoyl-CoA + H2O (R03026, EC 4.2.1.17). Catalysed by enoyl-CoA hydratase: Rta_34370.
  Thiobenzamide => Thiobenzamide S-oxide. Thiobenzamide + Oxygen + NADPH + H+ <=> Thiobenzamide S-oxide + NADP+ + H2O (R07836, EC 1.14.13.-). Catalysed by monooxygenase: Rta_37660.
  Thiobenzamide S-oxide => Thiobenzamide S,S-dioxide. Thiobenzamide S-oxide + NADPH + H+ + Oxygen <=> Thiobenzamide S,S-dioxide + NADP+ + H2O (R07837, EC 1.14.13.-). Catalysed by monooxygenase: Rta_37660.
  3-O-Methylgallate => 2-Pyrone-4,6-dicarboxylate. 3-O-Methylgallate + Oxygen <=> 2-Pyrone-4,6-dicarboxylate + Methanol (R04280, EC 1.13.11.8). Catalysed by protocatechuate 4,5-dioxygenase, alpha chain: Rta_24770; protocatechuate 4,5-dioxygenase, beta chain: Rta_24760.
  2-Pyrone-4,6-dicarboxylate => (1E)-4-Oxobut-1-ene-1,2,4-tricarboxylate. 2-Pyrone-4,6-dicarboxylate + H2O <=> (1E)-4-Oxobut-1-ene-1,2,4-tricarboxylate (R04277, EC 3.1.1.57). Catalysed by 2-pyrone-4,6-dicarboxylate lactonase: Rta_24780.
  Gallate => (1E)-4-Oxobut-1-ene-1,2,4-tricarboxylate. Gallate + Oxygen <=> (1E)-4-Oxobut-1-ene-1,2,4-tricarboxylate (R09565, EC 1.13.11.8). Catalysed by protocatechuate 4,5-dioxygenase, alpha chain: Rta_24770; protocatechuate 4,5-dioxygenase, beta chain: Rta_24760.
  3-O-Methylgallate => 4-Carboxy-2-hydroxy-6-methoxy-6-oxohexa-2,4-dienoate. 3-O-Methylgallate + Oxygen <=> 4-Carboxy-2-hydroxy-6-methoxy-6-oxohexa-2,4-dienoate (R09272, EC 1.13.11.8). Catalysed by protocatechuate 4,5-dioxygenase, alpha chain: Rta_24770; protocatechuate 4,5-dioxygenase, beta chain: Rta_24760.
  2-Hydroxy-2-hydropyrone-4,6-dicarboxylate + NAD+ <=> 2-Pyrone-4,6-dicarboxylate + NADH + H+ (R04278, EC 1.1.1.312). Catalysed by 2-hydroxy-4-carboxymuconate semialdehyde hemiacetal dehydrogenase: Rta_24750.
  2-Hydroxy-2-hydropyrone-4,6-dicarboxylate + NADP+ <=> 2-Pyrone-4,6-dicarboxylate + NADPH + H+ (R04279, EC 1.1.1.312). Catalysed by 2-hydroxy-4-carboxymuconate semialdehyde hemiacetal dehydrogenase: Rta_24750.

The pathway described above: Aminobenzoate degradation - Ramlibacter tataouinensis
KEGG pathway rta00627
Class: Metabolism > Xenobiotics biodegradation and metabolism
